Organism: Mus musculus (translated from human by orthology)
Evidence: text mining, prediction, high-throughput screens or automatic expansion of pathway diagrams; not curated as such by hand

Text-mined or predicted regulation:
1. Transcription factors without a cited paper, each regulates transcription of [this gene product]: Ctcf, Egr1, Foxa1 [PAZAR, DoRothEA confidence D]

Target: Igkv13-84
Identifier: A0A140T8N3